XMP biosynthesis via de novo pathway in Aurantiacibacter atlanticus

Class: Purine metabolism. Proteins placed by automatic annotation (unreviewed entries).

Sub-pathway: XMP from IMP
Step 1 of 1: IMP dehydrogenase (EC 1.1.1.205). Genes: guaB (CP97_08085, A0A0H4VC50)
  IMP + NAD(+) + H2O = XMP + NADH + H(+) [RHEA:11708]
